# Protein biosynthesis > ribosome biogenesis > large ribosomal subunit (LSU) > LSU processome > 60S ribosomal subunit cytoplasmic maturation > ribosome assembly GTPase (LSG1)

Organism: Brassica rapa
Source: MapMan bin assignment (PLAZA 5.0)

Genes assigned to this bin (2):
- BraA04t17642Z
- BraA08t35427Z

Identifier: 17.1.2.2.3.1
Parent bin: Protein biosynthesis > ribosome biogenesis > large ribosomal subunit (LSU) > LSU processome > 60S ribosomal subunit cytoplasmic maturation
